L-methionine biosynthesis via salvage pathway in Terrapene triunguis

Class: Amino-acid biosynthesis. Proteins placed by automatic annotation (unreviewed entries).

Sub-pathway: S-methyl-5-thio-alpha-D-ribose 1-phosphate from S-methyl-5'-thioadenosine (phosphorylase route)
Step 1 of 1: S-methyl-5'-thioadenosine phosphorylase (EC 2.4.2.28). Genes: LOC112114759 (A0A674KHJ1)
  S-methyl-5'-thioadenosine + phosphate = 5-(methylsulfanyl)-alpha-D-ribose 1-phosphate + adenine [RHEA:11852]

Sub-pathway: L-methionine from S-methyl-5-thio-alpha-D-ribose 1-phosphate
Step 1 of 6: S-methyl-5-thioribose-1-phosphate isomerase (EC 5.3.1.23). Genes: MRI1 (A0A674K752)
  5-(methylsulfanyl)-alpha-D-ribose 1-phosphate = 5-(methylsulfanyl)-D-ribulose 1-phosphate [RHEA:19989]
Step 2 of 6: methylthioribulose 1-phosphate dehydratase (EC 4.2.1.109). Genes: APIP (A0A674IWJ6)
  5-(methylsulfanyl)-D-ribulose 1-phosphate = 5-methylsulfanyl-2,3-dioxopentyl phosphate + H2O [RHEA:15549]
Step 3 of 6: acireductone synthase (EC 3.1.3.77). Genes: ENOPH1 (A0A674I978)
  5-methylsulfanyl-2,3-dioxopentyl phosphate + H2O = 1,2-dihydroxy-5-(methylsulfanyl)pent-1-en-3-one + phosphate [RHEA:21700]
Step 5 of 6: acireductone dioxygenase (Fe(2+)-requiring) (EC 1.13.11.54); acireductone dioxygenase (Ni(2+)-requiring) (EC 1.13.11.53). Genes: ADI1 (A0A674I1L8)
  1,2-dihydroxy-5-(methylsulfanyl)pent-1-en-3-one + O2 = 4-methylsulfanyl-2-oxobutanoate + formate + 2 H(+) [RHEA:24504]
  1,2-dihydroxy-5-(methylsulfanyl)pent-1-en-3-one + O2 = 3-(methylsulfanyl)propanoate + CO + formate + 2 H(+) [RHEA:14161]
